Organism: Butyrivibrio fibrisolvens. Proteins placed by automatic annotation (unreviewed entries).

Sub-pathway: D-glyceraldehyde 3-phosphate and glycerone phosphate from D-glucose
Step 2 of 4: glucose-6-phosphate isomerase (EC 5.3.1.9). Genes: pgi (CPT75_15280, A0A317G576)
  alpha-D-glucose 6-phosphate = beta-D-fructose 6-phosphate [RHEA:11816]
Step 3 of 4: diphosphate--fructose-6-phosphate 1-phosphotransferase (EC 2.7.1.90). Genes: pfp (CPT75_00810, A0A1H9UNW5)
  beta-D-fructose 6-phosphate + diphosphate = beta-D-fructose 1,6-bisphosphate + phosphate + H(+) [RHEA:13613]
Step 3 of 4: 6-phosphofructokinase (EC 2.7.1.11). Genes: pfkA (CPT75_06215, A0A1H9RMX2), pfkA (CPT75_06995, A0A317G097)
  beta-D-fructose 6-phosphate + ATP = beta-D-fructose 1,6-bisphosphate + ADP + H(+) [RHEA:16109]

Sub-pathway: D-glyceraldehyde 3-phosphate from glycerone phosphate
Step 1 of 1: triose-phosphate isomerase (EC 5.3.1.1). Genes: tpiA (CPT75_11720, A0A317G333)
  D-glyceraldehyde 3-phosphate = dihydroxyacetone phosphate [RHEA:18585]

Sub-pathway: pyruvate from D-glyceraldehyde 3-phosphate
Step 2 of 5: phosphoglycerate kinase (EC 2.7.2.3). Genes: pgk (CPT75_11715, A0A317G168)
  (2R)-3-phosphoglycerate + ATP = (2R)-3-phospho-glyceroyl phosphate + ADP [RHEA:14801]
Step 3 of 5: phosphoglycerate mutase (2,3-diphosphoglycerate-dependent) (EC 5.4.2.11); phosphoglycerate mutase (2,3-diphosphoglycerate-independent) (EC 5.4.2.12). Genes: gpmI (CPT75_18015, A0A317G8U5)
  (2R)-2-phosphoglycerate = (2R)-3-phosphoglycerate [RHEA:15901]
Step 4 of 5: phosphopyruvate hydratase (EC 4.2.1.11). Genes: eno (CPT75_14770, A0A317G5D0)
  (2R)-2-phosphoglycerate = phosphoenolpyruvate + H2O [RHEA:10164]
Step 5 of 5: pyruvate kinase (EC 2.7.1.40). Genes: pyk (CPT75_01255, A0A317FXF3)
  pyruvate + ATP = phosphoenolpyruvate + ADP + H(+) [RHEA:18157]

Pathway: glycolysis (carbohydrate degradation) in Butyrivibrio fibrisolvens.
